Coenzyme A biosynthesis in Herpetosiphon geysericola

Class: Cofactor biosynthesis. Proteins placed by automatic annotation (unreviewed entries).

Sub-pathway: CoA from (R)-pantothenate
Step 1 of 5: pantothenate kinase (EC 2.7.1.33). Genes: coaX (SE18_20060, A0A0P6XF39)
  (R)-pantothenate + ATP = (R)-4'-phosphopantothenate + ADP + H(+) [RHEA:16373]
Step 3 of 5: phosphopantothenoylcysteine decarboxylase (EC 4.1.1.36); phosphopantothenate--cysteine ligase (CTP) (EC 6.3.2.5). Genes: coaBC (SE18_21750, A0A0P6XYH2)
  N-[(R)-4-phosphopantothenoyl]-L-cysteine + H(+) = (R)-4'-phosphopantetheine + CO2 [RHEA:16793]
  (R)-4'-phosphopantothenate + L-cysteine + CTP = N-[(R)-4-phosphopantothenoyl]-L-cysteine + CMP + diphosphate + H(+) [RHEA:19397]
Step 4 of 5: pantetheine-phosphate adenylyltransferase (EC 2.7.7.3). Genes: coaD (SE18_24095, A0A0N8GP80)
  (R)-4'-phosphopantetheine + ATP + H(+) = 3'-dephospho-CoA + diphosphate [RHEA:19801]
Step 5 of 5: dephospho-CoA kinase (EC 2.7.1.24). Genes: coaE (SE18_09585, A0A0N8GSC4)
  3'-dephospho-CoA + ATP = ADP + CoA + H(+) [RHEA:18245]
